Coenzyme metabolism > tetrapyrrol biosynthesis > protoporphyrin IX formation > coproporphyrinogen III oxidase activities
Trochodendron aralioides, MapMan bin assignment (PLAZA 5.0)

Identifier: 7.12.4.2
Parent bin: Coenzyme metabolism > tetrapyrrol biosynthesis > protoporphyrin IX formation
Child terms with annotated genes: Coenzyme metabolism > tetrapyrrol biosynthesis > protoporphyrin IX formation > coproporphyrinogen III oxidase activities > oxygen-dependent coproporphyrinogen III oxidase (HemF) (2); Coenzyme metabolism > tetrapyrrol biosynthesis > protoporphyrin IX formation > coproporphyrinogen III oxidase activities > oxygen-independent coproporphyrinogen III oxidase (HemN) (1)

Coenzyme metabolism > tetrapyrrol biosynthesis > protoporphyrin IX formation > coproporphyrinogen III oxidase activities > oxygen-dependent coproporphyrinogen III oxidase (HemF) (2):
- TAR626G1695
- TAR624G0726

Coenzyme metabolism > tetrapyrrol biosynthesis > protoporphyrin IX formation > coproporphyrinogen III oxidase activities > oxygen-independent coproporphyrinogen III oxidase (HemN) (1):
- TAR374G1424
